A KEGG organism pathway
Organism: Desulfomarina profundi (Prokaryotes > Bacteria > Thermodesulfobacteriota > Desulfomarina)
Projected from a reference pathway through KEGG orthologs, so not all of it need apply to this organism.

[Reactions]
- O-1-Alk-1-enyl-2-acyl-sn-glycero-3-phosphoethanolamine => 1-(1-Alkenyl)-sn-glycero-3-phosphoethanolamine. O-1-Alk-1-enyl-2-acyl-sn-glycero-3-phosphoethanolamine + H2O <=> 1-(1-Alkenyl)-sn-glycero-3-phosphoethanolamine + Carboxylate (R07379, EC 3.1.1.4). Catalysed by phospholipase A1/A2: DGMP_31210.
- 1-Radyl-2-acyl-sn-glycero-3-phosphocholine => 1-Organyl-2-lyso-sn-glycero-3-phosphocholine. 1-Radyl-2-acyl-sn-glycero-3-phosphocholine + H2O <=> 1-Organyl-2-lyso-sn-glycero-3-phosphocholine + Carboxylate (R07387, EC 3.1.1.4). Catalysed by phospholipase A1/A2: DGMP_31210.

[Compounds on the reference map, across all species]
sn-Glycero-3-phosphocholine; Plasmenylcholine; sn-Glycero-3-phosphoethanolamine; 2-Acetyl-1-alkyl-sn-glycero-3-phosphate; 1-Alkyl-sn-glycerol; 1-Alkyl-2-acylglycerol; Acylglycerone phosphate; 1-Alkenyl-2-acylglycerol; O-Alkylglycerone phosphate; 1-Alkyl-2-acetyl-sn-glycerol; 1-Alkyl-sn-glycero-3-phosphate; 1-Organyl-2-lyso-sn-glycero-3-phosphocholine; 1-O-Alkyl-2-acetyl-3-acyl-sn-glycerol; 1-Alkyl-2-acylglycerophosphoethanolamine; 1-(1-Alkenyl)-sn-glycero-3-phosphocholine; 2-Acetyl-1-alkyl-sn-glycero-3-phosphocholine; 1-(1-Alkenyl)-sn-glycero-3-phosphoethanolamine; O-1-Alk-1-enyl-2-acyl-sn-glycero-3-phosphoethanolamine; 1-Radyl-2-acyl-sn-glycero-3-phosphocholine; 2-Acyl-1-alkyl-sn-glycero-3-phosphate; 1-(1-Alkenyl)-sn-glycerol; 1-(1-Alkenyl)-sn-glycero-3-phosphate; 2-Acyl-1-(1-alkenyl)-sn-glycero-3-phosphate; Seminolipid; Galactosyl-1-alkyl-2-acylglycerol

This pathway is Ether lipid metabolism - Desulfomarina profundi.
KEGG pathway dbk00565
Class: Metabolism > Lipid metabolism

[Related pathways]
- Glycerophospholipid metabolism
